3-deoxy-D-manno-octulosonate biosynthesis in Solilutibacter tolerans

Class: Carbohydrate biosynthesis. Proteins placed by automatic annotation (unreviewed entries).

Sub-pathway: 3-deoxy-D-manno-octulosonate from D-ribulose 5-phosphate
Step 2 of 3: 3-deoxy-8-phosphooctulonate synthase (EC 2.5.1.55). Genes: kdsA (SAMN05421546_0559, A0A1N6PBR8)
  D-arabinose 5-phosphate + phosphoenolpyruvate + H2O = 3-deoxy-alpha-D-manno-2-octulosonate-8-phosphate + phosphate [RHEA:14053]
